xylan biosynthesis

Organism: Triticum urartu
Source: WheataCyc enzyme list, placed on PMN pathways by enzyme name (computationally predicted pathway/genome database)

Identifier: PWY-5800
Pathway class: Secondary Cell Wall
Linked pathways: UDP-α-D-xylose -> UDP-α-D-xylose biosynthesis
Evidence in the reference record: experimental
References: PMID 17944810

Summary (from the reference record of this pathway):
Xylans are a major group of hemicellulose present in the plant cell wall especially in the secondary cell wall and considered to be the second most abundant biopolymer in the plant kingdom. They consist of an β-(1- 4) linked D-xylosyl back bone partially substituted on C2 or C3 position with α- linked L-arabinose or acetyl esters or 4-O-methyl D-glucuronate or D-glucuronate. The ratio and type of substitution vary from plant to plant and even between cell types with in the same plant. While the primary cell walls of dicot plants have α-D-glucuronate (GlcA) and/or 4-O-methyl-α-D-glucuronate (4-O-Me-GlcA) residues as at O-2 of one out of every 6 to 12 xylosyl residue, the xylans in primary walls of grasses have abundant α-L-arabinofuranosyl side chains attached through (1-3) and (1-2) linkages and have only a small amount of glucuronosyl side chains[PMID 11469588].

Steps:
1. UDP-α-D-xylose + a (1→4)-β-D-xylan => UDP + a (1→4)-β-D-xylan (EC 2.4.2.24; RXN-9104)
   enzyme: alpha-xylosyltransferase, encoded by TuG1812G0100004305.01, TuG1812G0200005536.01, TuG1812G0700003174.01, TuG1812G0400001750.01, TuG1812G0700004762.01, TuG1812G0400002326.01, TuG1812G0700005872.01, TuG1812S0000765300.01, TuG1812G0300001473.01, TuG1812S0002169900.01, TuG1812G0200000429.01, TuG1812S0002671500.01, TuG1812S0003496300.01, TuG1812G0200000850.01, TuG1812G0200000851.01, TuG1812G0200001275.01, TuG1812G0500001034.01, TuG1812G0300003152.01, TuG1812G0200002235.01, TuG1812G0200002236.01, TuG1812G0200002237.01, TuG1812G0200002243.01, TuG1812G0200002244.01, TuG1812G0500004986.01, TuG1812G0700000359.01, TuG1812G0100001285.01, TuG1812G0100002363.01
2. UDP-α-D-glucuronate + a (1→4)-β-D-xylan => a glucuronoxylan + UDP (EC 2.4.1; RXN-9094)
   no enzyme is linked to this step in the database
3. UDP-β-L-arabinopyranose + a (1→4)-β-D-xylan => an arabinoxylan + UDP (EC 2.4.2; RXN-9093)
   no enzyme is linked to this step in the database
   follows step 1

Genes (27): TuG1812G0100004305.01, TuG1812G0200005536.01, TuG1812G0700003174.01, TuG1812G0400001750.01, TuG1812G0700004762.01, TuG1812G0400002326.01, TuG1812G0700005872.01, TuG1812S0000765300.01, TuG1812G0300001473.01, TuG1812S0002169900.01, TuG1812G0200000429.01, TuG1812S0002671500.01, TuG1812S0003496300.01, TuG1812G0200000850.01, TuG1812G0200000851.01, TuG1812G0200001275.01, TuG1812G0500001034.01, TuG1812G0300003152.01, TuG1812G0200002235.01, TuG1812G0200002236.01, TuG1812G0200002237.01, TuG1812G0200002243.01, TuG1812G0200002244.01, TuG1812G0500004986.01, TuG1812G0700000359.01, TuG1812G0100001285.01, TuG1812G0100002363.01
